16S rRNA modification in Methylobacter S3L5C

Genome GCF_022788635.1 (Gammaproteobacteria); 12 of 16 orthologous groups present.

- RsmA, 16S rRNA A1518 and A1519 N6-dimethyltransferase RsmA/KsgA/DIM1 (COG0030; EC 2.1.1.182): KKZ03_RS08640 (WP_243221094.1, 261 aa)
  adenosine(1518)/adenosine(1519) in 16S rRNA + 4 S-adenosyl-L-methionine = N(6)-dimethyladenosine(1518)/N(6)-dimethyladenosine(1519) in 16S rRNA + 4 S-adenosyl-L-homocysteine + 4 H(+)
- RsmB, 16S rRNA C967 or C1407 C5-methylase, RsmB/RsmF family (COG0144; EC 2.1.1.176): KKZ03_RS02345 (WP_243219797.1, 428 aa)
  cytidine(967) in 16S rRNA + S-adenosyl-L-methionine = 5-methylcytidine(967) in 16S rRNA + S-adenosyl-L-homocysteine + H(+)
- RsmC, 16S rRNA G1207 or 23S rRNA G1835 methylase RsmC/RlmG (COG2813; EC 2.1.1.172;EC 2.1.1.174): KKZ03_RS17245 (WP_243218022.1, 386 aa)
  guanosine(1207) in 16S rRNA + S-adenosyl-L-methionine = N(2)-methylguanosine(1207) in 16S rRNA + S-adenosyl-L-homocysteine + H(+); guanosine(1835) in 23S rRNA + S-adenosyl-L-methionine = N(2)-methylguanosine(1835) in 23S rRNA + S-adenosyl-L-homocysteine + H(+)
- RsmD, 16S rRNA G966 N2-methylase RsmD (COG0742; EC 2.1.1.171): KKZ03_RS17025 (WP_243217980.1, 184 aa)
  guanosine(966) in 16S rRNA + S-adenosyl-L-methionine = N(2)-methylguanosine(966) in 16S rRNA + S-adenosyl-L-homocysteine + H(+)
- RsmE, 16S rRNA U1498 N3-methylase RsmE (COG1385; EC 2.1.1.193): KKZ03_RS01780 (WP_243219700.1, 256 aa)
  uridine(1498) in 16S rRNA + S-adenosyl-L-methionine = N(3)-methyluridine(1498) in 16S rRNA + S-adenosyl-L-homocysteine + H(+)
- RsmG, 16S rRNA G527 N7-methylase RsmG (COG0357; EC 2.1.1.170): KKZ03_RS06565 (WP_243220719.1, 210 aa)
  guanosine(527) in 16S rRNA + S-adenosyl-L-methionine = N(7)-methylguanosine(527) in 16S rRNA + S-adenosyl-L-homocysteine
- RmsH, 16S rRNA C1402 N4-methylase RsmH (COG0275; EC 2.1.1.199): KKZ03_RS07245 (WP_243220845.1, 308 aa), KKZ03_RS14360 (WP_243217502.1, 191 aa)
  cytidine(1402) in 16S rRNA + S-adenosyl-L-methionine = N(4)-methylcytidine(1402) in 16S rRNA + S-adenosyl-L-homocysteine + H(+)
- RsmI, 16S rRNA C1402 (ribose-2'-O) methylase RsmI (COG0313; EC 2.1.1.198): KKZ03_RS07230 (WP_243220843.1, 286 aa)
  cytidine(1402) in 16S rRNA + S-adenosyl-L-methionine = 2'-O-methylcytidine(1402) in 16S rRNA + S-adenosyl-L-homocysteine + H(+)
- RimM, 16S rRNA maturation factor RimM (COG0806): KKZ03_RS01590 (WP_243219662.1, 168 aa)
- RsuA, 16S rRNA U516 or 23S rRNA U2605 pseudouridylate synthase RsuA (COG1187; EC 5.4.99.19): KKZ03_RS19005 (WP_243221677.1, 288 aa)
  uridine(516) in 16S rRNA = pseudouridine(516) in 16S rRNA
- YbeY, 16S rRNA maturation RNase YbeY (COG0319): KKZ03_RS15925 (WP_243217781.1, 153 aa)
- RlmE, 16S rRNA U1369 methylase RlmE/FtsJ (COG0293): KKZ03_RS01100 (WP_243219440.1, 205 aa)
Not found in this genome: IMP4 (COG2136), Nop10 (COG2260), Tsr3 (COG2042), GAR1 (COG3277)
